Alternate Carbon Metabolism in Haloarcula hispanica ATCC 33960
Subsystem of KBase model GCF_000223905.1, a genome-scale metabolic model of Haloarcula hispanica ATCC 33960. It holds 6 reactions and 3 genes.
The model file names no subsystems; reactions are grouped by the subsystem or pathway that their identifiers have in BiGG, VMH, KEGG or MetaCyc, so a group may be only a fragment of its pathway.

- Acetyl-CoA + Maltose → CoA + Acetyl-maltose in the cytosol. Acetyl-CoA:maltose O-acetyltransferase (EC 2.3.1.79), encoded by HAH_RS14055.
- H2O + Maltopentaose ⇌ D-Glucose + Maltotetraose in the cytosol. Maltodextrin glucosidase (maltopentaose), encoded by HAH_RS04715.
- H2O + Maltohexaose ⇌ D-Glucose + Maltopentaose in the cytosol. Maltodextrin glucosidase (maltohexaose), encoded by HAH_RS04715.
- H2O + Maltotetraose ⇌ D-Glucose + Amylotriose in the cytosol. Maltodextrin glucosidase (maltotetraose), encoded by HAH_RS04715.
- H2O + Maltoheptaose ⇌ D-Glucose + Maltohexaose in the cytosol. Maltodextrin glucosidase (maltoheptaose), encoded by HAH_RS04715.
- Maltose + Maltohexaose ⇌ D-Glucose + Maltoheptaose in the cytosol. Amylomaltase (maltohexaose) (EC 2.4.1.25), encoded by malQ [HAH_RS11980].

Genes: HAH_RS04715, HAH_RS14055, malQ